Aromatic Compounds Degradation, B Ketoadipate pathway in Oceanobacillus timonensis Marseille P3532
Subsystem of EMBL GEMs Oceanobacillus timonensis Marseille P3532, a genome-scale metabolic model of Oceanobacillus timonensis Marseille P3532. It holds 6 reactions and 2 genes.
The model file names no subsystems; reactions are grouped by the subsystem or pathway that their identifiers have in BiGG, VMH, KEGG or MetaCyc, so a group may be only a fragment of its pathway.

- 4-Hydroxybenzoate + H+ + NADPH + O2 -> H2O + NADP+ + 3,4-Dihydroxybenzoate in the cytosol. 4 hydroxybenzoate NADPHoxygen oxidoreductase  3 hydroxylating (EC 1.14.13.33), no gene assigned.
- O2 + 3,4-Dihydroxybenzoate -> 2 H+ + Cis,cis-Butadiene-1,2,4-tricarboxylate in the cytosol. Protocatechuate 3 4 dioxygenase (EC 1.13.11.3), no gene assigned.
- H+ + Cis,cis-Butadiene-1,2,4-tricarboxylate -> 4-Carboxymuconolactone in the cytosol. MUCCY kt (EC 5.5.1.2), encoded by WP_080872845.1.
- H+ + 4-Carboxymuconolactone -> CO2 + 5-Oxo-4,5-dihydrofuran-2-acetate in the cytosol. 4CMLCL kt (EC 4.1.1.44), encoded by WP_080873508.1.
- H2O + 5-Oxo-4,5-dihydrofuran-2-acetate -> H+ + 3-Oxoadipate in the cytosol. 3-oxoadipate enol-lactone hydrolase (EC 3.1.1.24), no gene assigned.
- Succinyl-CoA + 3-Oxoadipate -> 3-Oxoadipyl-CoA + Succinate in the cytosol. 3-oxoadipate CoA-transferase (EC 2.8.3.6), no gene assigned.

Genes: WP_080873508.1, WP_080872845.1